One subsystem of EMBL GEMs Streptomyces roseoverticillatus NRRL B 3500, a genome-scale metabolic model of Streptomyces roseoverticillatus NRRL B 3500: 10 reactions and 15 genes.
The model file names no subsystems; reactions are grouped by the subsystem or pathway that their identifiers have in BiGG, VMH, KEGG or MetaCyc, so a group may be only a fragment of its pathway.

- NADP+ + D-Serine <-> 2-Aminomalonate semialdehyde + H+ + NADPH in the cytosol. D-serine dehydrogenase, encoded by WP_030368526.1.
- NADP+ + L-Serine <-> 2-Aminomalonate semialdehyde + H+ + NADPH in the cytosol. L-serine dehydrogenase (EC 1.1.1.276), encoded by WP_030368526.1.
- ATP + (R)-Glycerate -> D-Glycerate 2-phosphate + ADP + H+ in the cytosol. Glycerate kinase (EC 2.7.1.31), encoded by WP_030367826.1.
- 3-Phospho-D-glycerate + NAD+ -> 3-Phosphohydroxypyruvate + H+ + NADH in the cytosol. Phosphoglycerate dehydrogenase (EC 1.1.1.95), encoded by WP_030364208.1 or WP_030368135.1.
- 3-Phosphohydroxypyruvate + L-Glutamate -> 2-Oxoglutarate + O-Phospho-L-serine in the cytosol. Phosphoserine transaminase (EC 2.6.1.52), encoded by WP_030369073.1.
- H2O + O-Phospho-L-serine -> Phosphate + L-Serine in the cytosol. Phosphoserine phosphatase (L-serine) (EC 3.1.3.3), encoded by WP_030366699.1 or WP_030366807.1 or WP_030368541.1.
- L-Serine + 5,6,7,8-Tetrahydrofolate <-> Glycine + H2O + 5,10-Methylenetetrahydrofolate in the cytosol. Glycine hydroxymethyltransferase, reversible (EC 2.1.2.1), encoded by WP_030368096.1 or WP_078660377.1.
- Acetyl-CoA + Glycine <-> L-2-Amino-3-oxobutanoate + CoA in the cytosol. Glycine C-acetyltransferase (EC 2.3.1.37), encoded by WP_030364213.1 or WP_030367728.1.
- L-Serine -> Ammonium + Pyruvate in the cytosol. L-serine deaminase (EC 4.3.1.19), encoded by WP_030367471.1 or WP_030368095.1.
- NAD+ + L-Threonine -> L-2-Amino-3-oxobutanoate + H+ + NADH in the cytosol. L-threonine dehydrogenase (EC 1.1.1.103), encoded by WP_030364212.1.

Subsystem: Glycine and Serine Metabolism